5-phospho-alpha-D-ribose 1-diphosphate biosynthesis in Gordonia araii NBRC 100433

Class: Metabolic intermediate biosynthesis. Proteins placed by automatic annotation (unreviewed entries).

Sub-pathway: 5-phospho-alpha-D-ribose 1-diphosphate from D-ribose 5-phosphate (route I)
Step 1 of 1: ribose-phosphate diphosphokinase (EC 2.7.6.1). Genes: prs (GOARA_067_00500, G7H5Y6)
  D-ribose 5-phosphate + ATP = 5-phospho-alpha-D-ribose 1-diphosphate + AMP + H(+) [RHEA:15609]
